LPS lipid A biosynthesis in Microbacterium aerolatum

Class: Bacterial outer membrane biogenesis. Proteins placed by automatic annotation (unreviewed entries).

Member: UDP-N-acetylglucosamine diphosphorylase (EC 2.7.7.23); glucosamine-1-phosphate N-acetyltransferase (EC 2.3.1.157). Genes: glmU (MAE01_22990, A0A511AIG9)
  N-acetyl-alpha-D-glucosamine 1-phosphate + UTP + H(+) = UDP-N-acetyl-alpha-D-glucosamine + diphosphate [RHEA:13509]
  alpha-D-glucosamine 1-phosphate + acetyl-CoA = N-acetyl-alpha-D-glucosamine 1-phosphate + CoA + H(+) [RHEA:13725]
